Peptidoglycan biosynthesis in Actinomyces ruminicola

Class: Cell wall biogenesis. Proteins placed by automatic annotation (unreviewed entries).

Member: D-alanine--D-alanine ligase (EC 6.3.2.4). Genes: ddl (SAMN05216355_10270, A0A1H0AQG9), ddl (SAMN05216355_10550, A0A1H0BWT7)
  2 D-alanine + ATP = D-alanyl-D-alanine + ADP + phosphate + H(+) [RHEA:11224]
Member: UDP-N-acetylmuramate dehydrogenase (EC 1.3.1.98). Genes: murB (SAMN05216355_101649, A0A1H0AAD8)
  UDP-N-acetyl-alpha-D-muramate + NADP(+) = UDP-N-acetyl-3-O-(1-carboxyvinyl)-alpha-D-glucosamine + NADPH + H(+) [RHEA:12248]
Member: glutamate racemase (EC 5.1.1.3). Genes: murI (SAMN05216355_101239, A0A1G9ZKU6)
  L-glutamate = D-glutamate [RHEA:12813]
Member: UDP-N-acetylmuramoyl-L-alanine--D-glutamate ligase (EC 6.3.2.9). Genes: murD (SAMN05216355_10173, A0A1G9Z930)
  UDP-N-acetyl-alpha-D-muramoyl-L-alanine + D-glutamate + ATP = UDP-N-acetyl-alpha-D-muramoyl-L-alanyl-D-glutamate + ADP + phosphate + H(+) [RHEA:16429]
Member: UDP-N-acetylglucosamine 1-carboxyvinyltransferase (EC 2.5.1.7). Genes: murA (SAMN05216355_10555, A0A1H0BWU4)
  phosphoenolpyruvate + UDP-N-acetyl-alpha-D-glucosamine = UDP-N-acetyl-3-O-(1-carboxyvinyl)-alpha-D-glucosamine + phosphate [RHEA:18681]
Member: UDP-N-acetylmuramate--L-alanine ligase (EC 6.3.2.8). Genes: murC (SAMN05216355_10170, A0A1G9Z8N4)
  UDP-N-acetyl-alpha-D-muramate + L-alanine + ATP = UDP-N-acetyl-alpha-D-muramoyl-L-alanine + ADP + phosphate + H(+) [RHEA:23372]
Member: UDP-N-acetylmuramoyl-tripeptide--D-alanyl-D-alanine ligase (EC 6.3.2.10). Genes: murF (SAMN05216355_10175, A0A1G9Z8J8)
  D-alanyl-D-alanine + UDP-N-acetyl-alpha-D-muramoyl-L-alanyl-gamma-D-glutamyl-meso-2,6-diaminopimelate + ATP = UDP-N-acetyl-alpha-D-muramoyl-L-alanyl-gamma-D-glutamyl-meso-2,6-diaminopimeloyl-D-alanyl-D-alanine + ADP + phosphate + H(+) [RHEA:28374]
Member: phospho-N-acetylmuramoyl-pentapeptide-transferase (EC 2.7.8.13). Genes: mraY (SAMN05216355_10174, A0A1G9Z950)
  UDP-N-acetyl-alpha-D-muramoyl-L-alanyl-gamma-D-glutamyl-meso-2,6-diaminopimeloyl-D-alanyl-D-alanine + di-trans,octa-cis-undecaprenyl phosphate = di-trans,octa-cis-undecaprenyl diphospho-N-acetyl-alpha-D-muramoyl-L-alanyl-D-glutamyl-meso-2,6-diaminopimeloyl-D-alanyl-D-alanine + UMP [RHEA:28386]
Member: undecaprenyldiphospho-muramoylpentapeptide beta-N-acetylglucosaminyltransferase (EC 2.4.1.227). Genes: murG (SAMN05216355_10171, A0A1G9ZAG2)
  di-trans,octa-cis-undecaprenyl diphospho-N-acetyl-alpha-D-muramoyl-L-alanyl-D-glutamyl-meso-2,6-diaminopimeloyl-D-alanyl-D-alanine + UDP-N-acetyl-alpha-D-glucosamine = di-trans,octa-cis-undecaprenyl diphospho-[N-acetyl-alpha-D-glucosaminyl-(1->4)]-N-acetyl-alpha-D-muramoyl-L-alanyl-D-glutamyl-meso-2,6-diaminopimeloyl-D-alanyl-D-alanine + UDP + H(+) [RHEA:31227]
Member: lipid II isoglutaminyl synthase (glutamine-hydrolyzing) (EC 6.3.5.13); glutaminase (EC 3.5.1.2). Genes: gatD (SAMN05216355_102155, A0A1H0AW67)
  beta-D-GlcNAc-(1->4)-Mur2Ac(oyl-L-Ala-gamma-D-Glu-L-Lys-D-Ala-D-Ala)-di-trans,octa-cis-undecaprenyl diphosphate + L-glutamine + ATP + H2O = beta-D-GlcNAc-(1->4)-Mur2Ac(oyl-L-Ala-D-isoglutaminyl-L-Lys-D-Ala-D-Ala)-di-trans,octa-cis-undecaprenyl diphosphate + L-glutamate + ADP + phosphate + H(+) [RHEA:57928]
  L-glutamine + H2O = L-glutamate + NH4(+) [RHEA:15889]
Member: lipid II isoglutaminyl synthase (glutamine-hydrolyzing) (EC 6.3.5.13). Genes: murT (SAMN05216355_102156, A0A1H0AVT2)
  beta-D-GlcNAc-(1->4)-Mur2Ac(oyl-L-Ala-gamma-D-Glu-L-Lys-D-Ala-D-Ala)-di-trans,octa-cis-undecaprenyl diphosphate + L-glutamine + ATP + H2O = beta-D-GlcNAc-(1->4)-Mur2Ac(oyl-L-Ala-D-isoglutaminyl-L-Lys-D-Ala-D-Ala)-di-trans,octa-cis-undecaprenyl diphosphate + L-glutamate + ADP + phosphate + H(+) [RHEA:57928]
  beta-D-GlcNAc-(1->4)-Mur2Ac(oyl-L-Ala-gamma-D-Glu-L-Lys-D-Ala-D-Ala)-di-trans,octa-cis-undecaprenyl diphosphate + ATP = beta-D-GlcNAc-(1->4)-Mur2Ac(oyl-L-Ala-gamma-D-O-P-Glu-L-Lys-D-Ala-D-Ala)-di-trans,octa-cis-undecaprenyl diphosphate + ADP [RHEA:59488]
  beta-D-GlcNAc-(1->4)-Mur2Ac(oyl-L-Ala-gamma-D-O-P-Glu-L-Lys-D-Ala-D-Ala)-di-trans,octa-cis-undecaprenyl diphosphate + NH4(+) = beta-D-GlcNAc-(1->4)-Mur2Ac(oyl-L-Ala-D-isoglutaminyl-L-Lys-D-Ala-D-Ala)-di-trans,octa-cis-undecaprenyl diphosphate + phosphate + H(+) [RHEA:57932]
Other members. Genes: murE (SAMN05216355_10176, A0A1G9Z8Y4), SAMN05216355_101548 (A0A1H0A5I2), SAMN05216355_12226 (A0A1H0F5C8)
